DTTP biosynthesis in Cryptobacterium curtum DSM 15641

Class: Pyrimidine metabolism. Proteins placed by automatic annotation (unreviewed entries).

Member: thymidylate synthase (FAD) (EC 2.1.1.148). Genes: thyX (Ccur_09250, C7MNY3)
  dUMP + (6R)-5,10-methylene-5,6,7,8-tetrahydrofolate + NADPH + H(+) = dTMP + (6S)-5,6,7,8-tetrahydrofolate + NADP(+) [RHEA:29043]
